L-histidine biosynthesis in Mucor ambiguus

Class: Amino-acid biosynthesis. Proteins placed by automatic annotation (unreviewed entries).

Sub-pathway: L-histidine from 5-phospho-alpha-D-ribose 1-diphosphate
Step 1 of 9: ATP phosphoribosyltransferase (EC 2.4.2.17). Genes: MAM1_0006d00743 (A0A0C9LQ91), MAM1_0214c08122 (A0A0C9MY87)
  1-(5-phospho-beta-D-ribosyl)-ATP + diphosphate = 5-phospho-alpha-D-ribose 1-diphosphate + ATP [RHEA:18473]
Step 3 of 9: phosphoribosyl-AMP cyclohydrolase (EC 3.5.4.19); phosphoribosyl-ATP diphosphatase (EC 3.6.1.31); histidinol dehydrogenase (EC 1.1.1.23). Genes: MAM1_0023d01964 (A0A0C9LS36)
  1-(5-phospho-beta-D-ribosyl)-5'-AMP + H2O = 1-(5-phospho-beta-D-ribosyl)-5-[(5-phospho-beta-D-ribosylamino)methylideneamino]imidazole-4-carboxamide [RHEA:20049]
  1-(5-phospho-beta-D-ribosyl)-ATP + H2O = 1-(5-phospho-beta-D-ribosyl)-5'-AMP + diphosphate + H(+) [RHEA:22828]
  L-histidinol + 2 NAD(+) + H2O = L-histidine + 2 NADH + 3 H(+) [RHEA:20641]
Step 4 of 9: 1-(5-phosphoribosyl)-5-[(5-phosphoribosylamino)methylideneamino]imidazole-4-carboxamide isomerase (EC 5.3.1.16). Genes: MAM1_0083c04629 (A0A0C9LUK0)
  1-(5-phospho-beta-D-ribosyl)-5-[(5-phospho-beta-D-ribosylamino)methylideneamino]imidazole-4-carboxamide = 5-[(5-phospho-1-deoxy-D-ribulos-1-ylimino)methylamino]-1-(5-phospho-beta-D-ribosyl)imidazole-4-carboxamide [RHEA:15469]
Step 5 of 9: imidazole glycerol-phosphate synthase (EC 4.3.2.10); glutaminase (EC 3.5.1.2). Genes: MAM1_0167c07071 (A0A0C9MAK4)
  5-[(5-phospho-1-deoxy-D-ribulos-1-ylimino)methylamino]-1-(5-phospho-beta-D-ribosyl)imidazole-4-carboxamide + L-glutamine = D-erythro-1-(imidazol-4-yl)glycerol 3-phosphate + 5-amino-1-(5-phospho-beta-D-ribosyl)imidazole-4-carboxamide + L-glutamate + H(+) [RHEA:24793]
  L-glutamine + H2O = L-glutamate + NH4(+) [RHEA:15889]
Step 6 of 9: imidazoleglycerol-phosphate dehydratase (EC 4.2.1.19). Genes: MAM1_0035d02645 (A0A0C9M810)
  D-erythro-1-(imidazol-4-yl)glycerol 3-phosphate = 3-(imidazol-4-yl)-2-oxopropyl phosphate + H2O [RHEA:11040]
Step 8 of 9: histidinol-phosphatase (EC 3.1.3.15). Genes: MAM1_0015c01445 (A0A0C9M126)
  L-histidinol phosphate + H2O = L-histidinol + phosphate [RHEA:14465]
